Glycerophospholipid metabolism - Propionimicrobium sp. PCR01-08-3
KEGG pathway prop00564
Organism: Propionimicrobium sp. PCR01-08-3 (Prokaryotes > Bacteria > Actinomycetota > Propionimicrobium)
The steps and any description are KEGG's general ones. This genome's genes are matched to them by orthology.
Class: Metabolism > Lipid metabolism

Reactions:
  sn-Glycerol 3-phosphate <=> Glycerone phosphate. sn-Glycerol 3-phosphate + FAD <=> Glycerone phosphate + FADH2 (R00848, EC 1.1.5.3). Catalysed by glycerol-3-phosphate dehydrogenase: glpA (QQ658_06670); glycerol-3-phosphate dehydrogenase subunit B: glpB (QQ658_06665); glycerol-3-phosphate dehydrogenase subunit C: QQ658_06660.

Compounds on the reference map, across all species:
Acyl-CoA; L-Serine; Acetaldehyde; sn-Glycerol 3-phosphate; Glycerone phosphate; Choline; Phosphatidylcholine; Ethanolamine; CDP-diacylglycerol; CDP-choline; Phosphatidylglycerol; Ethanolamine phosphate; Phosphatidylethanolamine; Phosphatidate; CDP-glycerol; CDP-ethanolamine; Choline phosphate; sn-Glycerol 1-phosphate; 1,2-Diacyl-sn-glycerol; sn-Glycero-3-phosphocholine; 1-Acyl-sn-glycerol 3-phosphate; 1-Phosphatidyl-D-myo-inositol; N-Methylethanolamine phosphate; sn-Glycero-3-phosphoethanolamine; Phosphatidyl-N-methylethanolamine; Acetylcholine; Phosphatidylserine; Acylglycerone phosphate; 1-Acylglycerophosphoinositol; L-Serine-phosphoethanolamine; Phosphatidylglycerophosphate; 2-Acyl-sn-glycerol 3-phosphate; 1-Acyl-sn-glycero-3-phosphocholine; 2-Acyl-sn-glycero-3-phosphocholine; Phosphatidyl-N-dimethylethanolamine; 1-Acyl-sn-glycero-3-phosphoethanolamine; 3-(O-Geranylgeranyl)-sn-glycerol 1-phosphate; 2,3-Bis-(O-geranylgeranyl)-sn-glycerol 1-phosphate; 2-Acyl-sn-glycero-3-phosphoethanolamine; 2-Acyl-sn-glycero-3-phosphoserine; Aminoacyl-phosphatidylglycerol; Cardiolipin; Triethanolamine; Diethanolamine; Phosphodimethylethanolamine; CDP-2,3-bis-(O-geranylgeranyl)-sn-glycerol; 1-Acyl-sn-glycero-3-phosphoserine; 1-Acyl-sn-glycero-3-phosphoglycerol; Monolysocardiolipin; Diacylglycerylhomoserine; Diacylglyceryl-N,N,N-trimethylhomoserine; 2,3-Bis-(O-geranylgeranyl)-sn-glycero-1-phospho-L-serine; 2,3-Bis-(O-phytanyl)-sn-glycerol 1-phosphate; Heptaprenylglyceryl phosphate; Heptaprenylglycerol; Diacetylheptaprenylglycerol

Related pathways:
  Glycolysis / Gluconeogenesis; Glycine, serine and threonine metabolism; Glycerolipid metabolism; Inositol phosphate metabolism; Pyruvate metabolism
